Pathway: Methane metabolism - Leuconostoc gelidum JB7
KEGG pathway lge00680
Organism: Leuconostoc gelidum JB7 (Prokaryotes > Bacteria > Bacilli > Leuconostoc)
Derived from the reference map by orthology, which does not show that the pathway is active here.
Class: Metabolism > Energy metabolism

Methane is metabolized principally by methanotrophs and methanogens in the global carbon cycle. Methanotrophs consume methane as the only source of carbon, while methanogens produce methane as a metabolic byproduct. Methylotrophs, which are microorganisms that can obtain energy for growth by oxidizing one-carbon compounds, such as methanol and methane, are situated between methanotrophs and methanogens. Methanogens can obtain energy for growth by converting a limited number of substrates to methane under anaerobic conditions. Three types of methanogenic pathways are known: CO2 to methane, methanol to methane, and acetate to methane. Methanogens use 2-mercaptoethanesulfonate (CoM; coenzyme M) as the terminal methyl carrier in methanogenesis and have four enzymes for CoM biosynthesis. Coenzyme B-Coenzyme M heterodisulfide reductase (Hdr), requiring for the final reaction steps of methanogenic pathway, is divided into two types: cytoplasmic HdrABC in most methanogens and membrane-bound HdrED in Methanosarcina species. In methanotrophs and methyltrophs methane is oxidized to form formaldehyde, which is at the diverging point for further oxidation to CO2 for energy source and assimilation for biosynthesis. There are three pathways that convert formaldehyde to C2 or C3 compounds: serine pathway, ribulose monophosphate pathway, and xylulose monophosphate pathway. The first two pathways are found in prokaryotes and the third is found in yeast. As a special case of methylotrophs, various amines can be used as carbon sources in trimethylamine metabolism.

Serine biosynthesis, glycerate-3P => serine (module M00020, partly present)
Step 1: 3-Phospho-D-glycerate => 3-Phosphonooxypyruvate. 3-Phospho-D-glycerate + NAD+ <=> 3-Phosphonooxypyruvate + NADH + H+ (R01513, EC 1.1.1.95). Catalysed by D-3-phosphoglycerate dehydrogenase / 2-oxoglutarate reductase: C269_00305, C269_06210, C269_06815, C269_07255.
Step 2: 3-Phosphonooxypyruvate => O-Phospho-L-serine. O-Phospho-L-serine + 2-Oxoglutarate <=> 3-Phosphonooxypyruvate + L-Glutamate (R04173, EC 2.6.1.52). Catalysed by phosphoserine aminotransferase: C269_06215.
Step 3: O-Phospho-L-serine => L-Serine. Reaction R00582. No gene is listed for this step.

Further reactions
  Glycine => L-Serine. 5,10-Methylenetetrahydrofolate + Glycine + H2O <=> Tetrahydrofolate + L-Serine (R00945, EC 2.1.2.1). Catalysed by glycine hydroxymethyltransferase: glyA (C269_05410).
  2-Phospho-D-glycerate <=> Phosphoenolpyruvate. 2-Phospho-D-glycerate <=> Phosphoenolpyruvate + H2O (R00658, EC 4.2.1.11). Catalysed by enolase 1/2/3: eno (C269_08000).
  Phosphoenolpyruvate => Oxaloacetate. Orthophosphate + Oxaloacetate <=> H2O + Phosphoenolpyruvate + CO2 (R00345, EC 4.1.1.31). Catalysed by phosphoenolpyruvate carboxylase: C269_02420.
  Acetate <=> Acetyl phosphate. ATP + Acetate <=> ADP + Acetyl phosphate (R00315, EC 2.7.2.1). Catalysed by acetate kinase: C269_05385, C269_07710.
  Acetyl phosphate <=> Acetyl-CoA. Acetyl-CoA + Orthophosphate <=> CoA + Acetyl phosphate (R00230, EC 2.3.1.8). Catalysed by phosphate acetyltransferase: C269_06235.
  Glycerone phosphate <=> D-Fructose 1,6-bisphosphate. D-Fructose 1,6-bisphosphate <=> Glycerone phosphate + D-Glyceraldehyde 3-phosphate (R01068, EC 4.1.2.13). Catalysed by fructose-bisphosphate aldolase, class II: C269_01260.
  L-Serine => 5,10-Methylenetetrahydromethanopterin. L-Serine + 5,6,7,8-Tetrahydromethanopterin <=> 5,10-Methylenetetrahydromethanopterin + Glycine + H2O (R09099, EC 2.1.2.1). Catalysed by glycine hydroxymethyltransferase: glyA.
  2-Phospho-D-glycerate <=> 3-Phospho-D-glycerate (R01518, EC 5.4.2.11). Catalysed by 2,3-bisphosphoglycerate-dependent phosphoglycerate mutase: C269_05435, C269_06590, C269_08060.
